Organism: Vespula germanica. Proteins placed by automatic annotation (unreviewed entries).

Sub-pathway: (S)-3-hydroxy-3-methylglutaryl-CoA from 3-isovaleryl-CoA
Step 2 of 3: methylcrotonoyl-CoA carboxylase (EC 6.4.1.4). Genes: HZH68_010237 (A0A834JR72)
  3-methylbut-2-enoyl-CoA + hydrogencarbonate + ATP = 3-methyl-(2E)-glutaconyl-CoA + ADP + phosphate + H(+) [RHEA:13589]

Pathway: L-leucine degradation (amino-acid degradation) in Vespula germanica.
